Organism: Agrobacterium tumefaciens str. B6. Proteins placed by automatic annotation (unreviewed entries).

Sub-pathway: carbamoyl phosphate from L-arginine
Step 1 of 2: arginine deiminase (EC 3.5.3.6). Genes: arcA (AGR4A_Lc10132, A0A822V418)
  L-arginine + H2O = L-citrulline + NH4(+) [RHEA:19597]

Pathway: L-arginine degradation via ADI pathway (amino-acid degradation) in Agrobacterium tumefaciens str. B6.
